Organism: Lactiplantibacillus fabifermentans DSM 21115. Proteins placed by automatic annotation (unreviewed entries).

Other members. Genes: lspA (DY78_GL000412, A0A0R2NMT2)

Pathway: lipoprotein biosynthesis (signal peptide cleavage) (protein modification) in Lactiplantibacillus fabifermentans DSM 21115.
